Organism: Trichormus variabilis ATCC 29413. Proteins placed by automatic annotation (unreviewed entries).

Sub-pathway: sulfite from sulfate
Step 3 of 3: phosphoadenylyl-sulfate reductase (thioredoxin) (EC 1.8.4.8). Genes: cysH (Ava_3330, Q3M7U9)
  [thioredoxin]-disulfide + sulfite + adenosine 3',5'-bisphosphate + 2 H(+) = [thioredoxin]-dithiol + 3'-phosphoadenylyl sulfate [RHEA:11724]

Pathway: hydrogen sulfide biosynthesis (sulfur metabolism) in Trichormus variabilis ATCC 29413.
